Organism: Utricularia gibba
Source: MapMan bin assignment (PLAZA 5.0)

Genes assigned to this bin (1):
- unitig_699.g19657

MapMan bin: Protein biosynthesis > ribosome biogenesis > large ribosomal subunit (LSU) > LSU processome > pre-60S ribosomal subunit nuclear assembly > assembly factor (NSA1)
Identifier: 17.1.2.2.1.3
Parent bin: Protein biosynthesis > ribosome biogenesis > large ribosomal subunit (LSU) > LSU processome > pre-60S ribosomal subunit nuclear assembly
